Peroxisome - Paraphotobacterium marinum
KEGG pathway pmai04146
Organism: Paraphotobacterium marinum (Prokaryotes > Bacteria > other Gammaproteobacteria > Paraphotobacterium)
The steps and any description are KEGG's general ones. This genome's genes are matched to them by orthology.
Class: Cellular Processes > Transport and catabolism

[Genes]
* CF386_12095: AMP-dependent synthetase [K01897; EC 6.2.1.3]
* CF386_10465: hypothetical protein [K03426; EC 3.6.1.22]
* CF386_00590: isocitrate dehydrogenase (NADP(+)) [K00031; EC 1.1.1.42]
* CF386_00705: superoxide dismutase [Fe] [K04564; EC 1.15.1.1]
